# Do005394.1 targets (part 1 of 2)

Organism: Dichanthelium oligosanthes
Source: PlantRegMap
Method: promoter motif matches that lie in conserved elements or pass the FunTFBS conservation filter

Targets with a functional binding site (FunTFBS) (476):
Do026892.1, Do018120.1, Do006474.1, Do023390.1, Do027882.1, Do018152.1, Do020201.1, Do017517.1, Do005471.1, Do009992.1, Do004765.1, Do018650.1, Do016477.1, Do004934.1, Do006799.1, Do017828.1, Do001058.1, Do008029.1, Do005156.1, Do021582.1, Do009155.1, Do006534.1, Do000803.1, Do009335.1, Do008579.1,
Do001509.1, Do011209.1, Do020084.1, Do002319.1, Do025371.1, Do015915.1, Do017721.1, Do009254.1, Do009069.1, Do002742.1, Do024232.1, Do027452.1, Do006241.1, Do000080.1, Do004915.1, Do007389.1, Do017648.1, Do028230.1, Do004391.1, Do012621.1, Do013892.1, Do009830.1, Do010722.1, Do006517.1, Do004072.1,
Do001967.1, Do000817.1, Do001866.1, Do002531.1, Do028100.1, Do005311.1, Do016472.1, Do012803.1, Do017608.1, Do003004.1, Do017999.1, Do010643.1, Do007757.1, Do016508.1, Do022051.1, Do010815.1, Do028946.1, Do005440.1, Do004959.1, Do012408.1, Do021392.1, Do018010.1, Do019522.1, Do010243.1, Do007811.1,
Do022535.1, Do019399.1, Do021465.1, Do002637.1, Do004766.1, Do012243.1, Do000338.1, Do018096.1, Do014994.1, Do005543.1, Do012501.1, Do017651.1, Do009639.1, Do027013.1, Do004254.1, Do014955.1, Do021800.1, Do021903.1, Do000588.1, Do016457.1, Do010230.1, Do011520.1, Do018669.1, Do014774.1, Do015637.1,
Do014290.1, Do013632.1, Do012824.1, Do006874.1, Do002944.1, Do019614.1, Do028945.1, Do025687.1, Do003035.1, Do029646.1, Do024045.1, Do013421.1, Do011216.1, Do015379.1, Do008100.1, Do019182.1, Do025901.1, Do007768.1, Do018453.1, Do020513.1, Do002414.1, Do027769.1, Do006998.1, Do017786.1, Do021590.1,
Do016138.1, Do005508.1, Do003552.1, Do011081.1, Do016948.1, Do005390.1, Do017838.1, Do002116.1, Do024735.1, Do010129.1, Do018298.1, Do014532.1, Do013323.1, Do010137.1, Do011232.1, Do012348.1, Do003764.1, Do024433.1, Do029273.1, Do025598.1, Do010047.1, Do012373.1, Do003368.1, Do021403.1, Do009456.1,
Do011310.1, Do020114.1, Do006345.1, Do022520.1, Do007883.1, Do012167.1, Do007849.1, Do014287.1, Do022595.1, Do025773.1, Do004196.1, Do007121.1, Do028890.1, Do002664.1, Do000494.1, Do027496.1, Do017903.1, Do009534.1, Do011538.1, Do014441.1, Do028044.1, Do010520.1, Do020810.1, Do019589.1, Do006159.1,
Do021115.1, Do003416.1, Do005671.1, Do003962.1, Do012284.1, Do011255.1, Do026329.1, Do017574.1, Do008423.1, Do005685.1, Do001285.1, Do019096.1, Do023069.1, Do014719.1, Do002457.1, Do001576.1, Do005483.1, Do003807.1, Do006611.1, Do027248.1, Do005497.1, Do018815.1, Do022348.1, Do001036.1, Do012048.1,
Do001283.1, Do008524.1, Do010804.1, Do024456.1, Do005091.1, Do018619.1, Do014874.1, Do004087.1, Do006249.1, Do009706.1, Do021130.1, Do010592.1, Do002993.1, Do007969.1, Do027801.1, Do012387.1, Do006666.1, Do024324.1, Do008794.1, Do020102.1, Do020441.1, Do017129.1, Do028515.1, Do021609.1, Do025946.1,
Do004574.1, Do002288.1, Do001610.1, Do003813.1, Do016419.1, Do028466.1, Do001587.1, Do006869.1, Do006256.1, Do010492.1, Do018971.1, Do021721.1, Do019150.1, Do004913.1, Do005940.1, Do000469.1, Do005322.1, Do001104.1, Do026462.1, Do025716.1, Do018728.1, Do003478.1, Do019650.1, Do016518.1, Do022532.1,
Do013568.1, Do012960.1, Do002437.1, Do023626.1, Do000015.1, Do026514.1, Do011531.1, Do006118.1, Do020226.1, Do027300.1, Do002133.1, Do004958.1, Do024855.1, Do000203.1, Do012933.1, Do005522.1, Do026488.1, Do017910.1, Do007949.1, Do001067.1, Do005439.1, Do017432.1, Do011306.1, Do011546.1, Do012665.1,
Do012187.1, Do020823.1, Do011041.1, Do013757.1, Do015725.1, Do002450.1, Do011573.1, Do014119.1, Do013864.1, Do004171.1, Do016359.1, Do002312.1, Do013404.1, Do028471.1, Do021258.1, Do007267.1, Do010197.1, Do026962.1, Do004549.1, Do013213.1, Do021222.1, Do024794.1, Do022859.1, Do013334.1, Do001385.1,
Do022332.1, Do006583.1, Do023317.1, Do015818.1, Do012586.1, Do004309.1, Do023653.1, Do008539.1, Do010580.1, Do012916.1, Do024469.1, Do004473.1, Do025893.1, Do015202.1, Do024715.1, Do025585.1, Do021961.1, Do018282.1, Do018212.1, Do002669.1, Do021280.1, Do020782.1, Do014762.1, Do002357.1, Do024775.1,
Do001992.1, Do014793.1, Do014236.1, Do000823.1, Do029091.1, Do013124.1, Do000457.1, Do009600.1, Do022540.1, Do027111.1, Do023667.1, Do018034.1, Do016390.1, Do004272.1, Do013178.1, Do018170.1, Do028990.1, Do013059.1, Do026493.1, Do007643.1, Do017650.1, Do021510.1, Do003536.1, Do004964.1, Do023835.1,
Do002302.1, Do011441.1, Do028366.1, Do018024.1, Do019902.1, Do002777.1, Do016084.1, Do024700.1, Do008364.1, Do005995.1, Do015997.1, Do005325.1, Do003886.1, Do003041.1, Do015267.1, Do010645.1, Do015874.1, Do023500.1, Do010279.1, Do007342.1, Do010951.1, Do007011.1, Do025968.1, Do024182.1, Do001340.1,
Do002963.1, Do000111.1, Do005112.1, Do027498.1, Do004592.1, Do004993.1, Do014334.1, Do019169.1, Do011337.1, Do014594.1, Do011099.1, Do016971.1, Do019848.1, Do004948.1, Do022113.1, Do000570.1, Do026426.1, Do015333.1, Do016829.1, Do012913.1, Do015690.1, Do025586.1, Do006931.1, Do014478.1, Do027852.1,
Do027457.1, Do005692.1, Do003738.1, Do015738.1, Do022651.1, Do012946.1, Do027896.1, Do013520.1, Do015250.1, Do005525.1, Do011544.1, Do000088.1, Do016644.1, Do024473.1, Do008326.1, Do015031.1, Do012503.1, Do013485.1, Do010016.1, Do016009.1, Do010703.1, Do018898.1, Do003379.1, Do004969.1, Do028365.1,
Do012225.1, Do007288.1, Do018714.1, Do001041.1, Do004832.1, Do012227.1, Do015674.1, Do006191.1, Do016517.1, Do024720.1, Do015098.1, Do016288.1, Do025338.1, Do014576.1, Do011945.1, Do015932.1, Do025247.1, Do012288.1, Do018952.1, Do027315.1, Do012990.1, Do002979.1, Do014444.1, Do018214.1, Do011206.1,
Do007311.1, Do017767.1, Do016086.1, Do016002.1, Do019262.1, Do005454.1, Do005294.1, Do015389.1, Do005443.1, Do011743.1, Do014450.1, Do000566.1, Do001631.1, Do009896.1, Do030061.1, Do011957.1, Do011267.1, Do006055.1, Do022211.1, Do014179.1, Do009106.1, Do007183.1, Do016236.1, Do024725.1, Do018297.1,
Do003063.1

Targets with a motif in a conserved element (2887):
Do000001.1, Do000007.1, Do000008.1, Do000020.1, Do000021.1, Do000034.1, Do000076.1, Do000090.1, Do000113.1, Do000118.1, Do000128.1, Do000130.1, Do000148.1, Do000153.1, Do000159.1, Do000166.1, Do000171.1, Do000196.1, Do000199.1, Do000200.1, Do000217.1, Do000227.1, Do000231.1, Do000251.1, Do000252.1,
Do000254.1, Do000256.1, Do000258.1, Do000266.1, Do000286.1, Do000297.1, Do000334.1, Do000335.1, Do000344.1, Do000350.1, Do000363.1, Do000364.1, Do000373.1, Do000378.1, Do000388.1, Do000389.1, Do000393.1, Do000394.1, Do000395.1, Do000412.1, Do000417.1, Do000421.1, Do000423.1, Do000431.1, Do000455.1,
Do000458.1, Do000459.1, Do000463.1, Do000467.1, Do000472.1, Do000480.1, Do000482.1, Do000516.1, Do000517.1, Do000520.1, Do000524.1, Do000525.1, Do000526.1, Do000530.1, Do000534.1, Do000542.1, Do000545.1, Do000575.1, Do000592.1, Do000593.1, Do000598.1, Do000603.1, Do000607.1, Do000608.1, Do000615.1,
Do000619.1, Do000621.1, Do000624.1, Do000633.1, Do000635.1, Do000643.1, Do000644.1, Do000650.1, Do000658.1, Do000676.1, Do000678.1, Do000683.1, Do000684.1, Do000701.1, Do000703.1, Do000704.1, Do000712.1, Do000719.1, Do000721.1, Do000736.1, Do000737.1, Do000749.1, Do000751.1, Do000752.1, Do000753.1,
Do000756.1, Do000778.1, Do000779.1, Do000791.1, Do000799.1, Do000800.1, Do000801.1, Do000809.1, Do000815.1, Do000824.1, Do000832.1, Do000844.1, Do000851.1, Do000852.1, Do000866.1, Do000878.1, Do000886.1, Do000895.1, Do000912.1, Do000923.1, Do000928.1, Do000936.1, Do000938.1, Do000955.1, Do000960.1,
Do000978.1, Do000980.1, Do000986.1, Do001004.1, Do001005.1, Do001006.1, Do001008.1, Do001021.1, Do001023.1, Do001028.1, Do001030.1, Do001039.1, Do001050.1, Do001051.1, Do001062.1, Do001065.1, Do001069.1, Do001078.1, Do001079.1, Do001091.1, Do001098.1, Do001106.1, Do001109.1, Do001113.1, Do001123.1,
Do001138.1, Do001139.1, Do001151.1, Do001157.1, Do001159.1, Do001170.1, Do001183.1, Do001189.1, Do001191.1, Do001192.1, Do001205.1, Do001211.1, Do001236.1, Do001237.1, Do001239.1, Do001240.1, Do001268.1, Do001269.1, Do001275.1, Do001281.1, Do001282.1, Do001309.1, Do001315.1, Do001334.1, Do001350.1,
Do001379.1, Do001391.1, Do001393.1, Do001413.1, Do001416.1, Do001427.1, Do001430.1, Do001438.1, Do001458.1, Do001462.1, Do001463.1, Do001467.1, Do001472.1, Do001480.1, Do001484.1, Do001485.1, Do001496.1, Do001505.1, Do001508.1, Do001513.1, Do001523.1, Do001531.1, Do001532.1, Do001540.1, Do001542.1,
Do001547.1, Do001556.1, Do001573.1, Do001574.1, Do001599.1, Do001609.1, Do001613.1, Do001616.1, Do001619.1, Do001624.1, Do001626.1, Do001634.1, Do001637.1, Do001645.1, Do001648.1, Do001655.1, Do001661.1, Do001664.1, Do001671.1, Do001672.1, Do001674.1, Do001675.1, Do001677.1, Do001683.1, Do001686.1,
Do001696.1, Do001697.1, Do001704.1, Do001707.1, Do001709.1, Do001734.1, Do001738.1, Do001740.1, Do001747.1, Do001754.1, Do001758.1, Do001780.1, Do001782.1, Do001787.1, Do001818.1, Do001822.1, Do001823.1, Do001831.1, Do001833.1, Do001840.1, Do001844.1, Do001848.1, Do001857.1, Do001864.1, Do001872.1,
Do001885.1, Do001923.1, Do001924.1, Do001927.1, Do001930.1, Do001933.1, Do001950.1, Do001953.1, Do001956.1, Do001960.1, Do001971.1, Do001974.1, Do001981.1, Do002045.1, Do002052.1, Do002054.1, Do002105.1, Do002111.1, Do002126.1, Do002127.1, Do002129.1, Do002131.1, Do002135.1, Do002143.1, Do002151.1,
Do002157.1, Do002164.1, Do002171.1, Do002172.1, Do002183.1, Do002189.1, Do002192.1, Do002193.1, Do002207.1, Do002208.1, Do002212.1, Do002234.1, Do002237.1, Do002244.1, Do002257.1, Do002269.1, Do002276.1, Do002290.1, Do002315.1, Do002332.1, Do002342.1, Do002370.1, Do002371.1, Do002384.1, Do002396.1,
Do002400.1, Do002403.1, Do002408.1, Do002418.1, Do002419.1, Do002420.1, Do002422.1, Do002423.1, Do002426.1, Do002429.1, Do002442.1, Do002455.1, Do002461.1, Do002465.1, Do002475.1, Do002477.1, Do002485.1, Do002486.1, Do002489.1, Do002497.1, Do002502.1, Do002523.1, Do002533.1, Do002551.1, Do002552.1,
Do002564.1, Do002569.1, Do002570.1, Do002571.1, Do002574.1, Do002600.1, Do002602.1, Do002612.1, Do002618.1, Do002623.1, Do002677.1, Do002681.1, Do002692.1, Do002694.1, Do002699.1, Do002704.1, Do002713.1, Do002719.1, Do002721.1, Do002728.1, Do002733.1, Do002734.1, Do002738.1, Do002739.1, Do002744.1,
Do002753.1, Do002755.1, Do002764.1, Do002796.1, Do002802.1, Do002833.1, Do002837.1, Do002845.1, Do002850.1, Do002861.1, Do002877.1, Do002879.1, Do002893.1, Do002909.1, Do002915.1, Do002919.1, Do002951.1, Do002970.1, Do002971.1, Do002982.1, Do002983.1, Do002985.1, Do002989.1, Do003006.1, Do003022.1,
Do003033.1, Do003046.1, Do003047.1, Do003050.1, Do003059.1, Do003060.1, Do003070.1, Do003073.1, Do003087.1, Do003103.1, Do003113.1, Do003114.1, Do003137.1, Do003149.1, Do003170.1, Do003193.1, Do003203.1, Do003220.1, Do003233.1, Do003238.1, Do003264.1, Do003267.1, Do003271.1, Do003276.1, Do003280.1,
Do003283.1, Do003285.1, Do003288.1, Do003292.1, Do003294.1, Do003299.1, Do003320.1, Do003324.1, Do003349.1, Do003357.1, Do003382.1, Do003383.1, Do003388.1, Do003394.1, Do003399.1, Do003403.1, Do003419.1, Do003423.1, Do003425.1, Do003429.1, Do003435.1, Do003459.1, Do003464.1, Do003465.1, Do003472.1,
Do003479.1, Do003485.1, Do003487.1, Do003494.1, Do003496.1, Do003500.1, Do003503.1, Do003535.1, Do003537.1, Do003538.1, Do003545.1, Do003549.1, Do003559.1, Do003573.1, Do003583.1, Do003586.1, Do003590.1, Do003601.1, Do003604.1, Do003615.1, Do003617.1, Do003630.1, Do003633.1, Do003648.1, Do003656.1,
Do003657.1, Do003663.1, Do003669.1, Do003679.1, Do003687.1, Do003690.1, Do003697.1, Do003705.1, Do003711.1, Do003717.1, Do003720.1, Do003722.1, Do003724.1, Do003727.1, Do003728.1, Do003732.1, Do003733.1, Do003735.1, Do003743.1, Do003751.1, Do003759.1, Do003773.1, Do003779.1, Do003788.1, Do003800.1,
Do003806.1, Do003808.1, Do003815.1, Do003841.1, Do003850.1, Do003852.1, Do003855.1, Do003856.1, Do003859.1, Do003867.1, Do003896.1, Do003900.1, Do003902.1, Do003922.1, Do003924.1, Do003932.1, Do003946.1, Do003947.1, Do003954.1, Do003957.1, Do003959.1, Do004008.1, Do004010.1, Do004018.1, Do004026.1,
Do004036.1, Do004050.1, Do004054.1, Do004057.1, Do004058.1, Do004059.1, Do004091.1, Do004092.1, Do004093.1, Do004095.1, Do004103.1, Do004121.1, Do004122.1, Do004130.1, Do004131.1, Do004133.1, Do004138.1, Do004140.1, Do004154.1, Do004165.1, Do004194.1, Do004217.1, Do004218.1, Do004219.1, Do004223.1,
Do004234.1, Do004235.1, Do004261.1, Do004280.1, Do004288.1, Do004305.1, Do004317.1, Do004328.1, Do004332.1, Do004335.1, Do004347.1, Do004354.1, Do004362.1, Do004376.1, Do004378.1, Do004387.1, Do004396.1, Do004400.1, Do004405.1, Do004406.1, Do004433.1, Do004441.1, Do004446.1, Do004452.1, Do004459.1,
Do004478.1, Do004501.1, Do004506.1, Do004568.1, Do004573.1, Do004580.1, Do004585.1, Do004619.1, Do004620.1, Do004625.1, Do004626.1, Do004648.1, Do004650.1, Do004652.1, Do004658.1, Do004662.1, Do004665.1, Do004671.1, Do004736.1, Do004737.1, Do004743.1, Do004744.1, Do004747.1, Do004759.1, Do004768.1,
Do004769.1, Do004770.1, Do004780.1, Do004781.1, Do004792.1, Do004797.1, Do004800.1, Do004819.1, Do004822.1, Do004829.1, Do004830.1, Do004831.1, Do004833.1, Do004837.1, Do004838.1, Do004840.1, Do004858.1, Do004860.1, Do004866.1, Do004892.1, Do004894.1, Do004928.1, Do004935.1, Do004938.1, Do004942.1,
Do004956.1, Do004975.1, Do004989.1, Do005008.1, Do005015.1, Do005020.1, Do005022.1, Do005031.1, Do005075.1, Do005076.1, Do005095.1, Do005103.1, Do005118.1, Do005129.1, Do005140.1, Do005160.1, Do005167.1, Do005178.1, Do005200.1, Do005209.1, Do005233.1, Do005247.1, Do005261.1, Do005267.1, Do005268.1,
Do005278.1, Do005286.1, Do005296.1, Do005304.1, Do005343.1, Do005345.1, Do005347.1, Do005376.1, Do005378.1, Do005382.1, Do005412.1, Do005417.1, Do005432.1, Do005433.1, Do005460.1, Do005462.1, Do005464.1, Do005473.1, Do005474.1, Do005482.1, Do005486.1, Do005501.1, Do005510.1, Do005512.1, Do005527.1,
Do005531.1, Do005546.1, Do005550.1, Do005554.1, Do005556.1, Do005563.1, Do005586.1, Do005605.1, Do005632.1, Do005645.1, Do005654.1, Do005662.1, Do005663.1, Do005675.1, Do005677.1, Do005678.1, Do005680.1, Do005681.1, Do005682.1, Do005684.1, Do005687.1, Do005691.1, Do005695.1, Do005697.1, Do005705.1,
Do005707.1, Do005720.1, Do005721.1, Do005722.1, Do005754.1, Do005763.1, Do005779.1, Do005791.1, Do005797.1, Do005819.1, Do005821.1, Do005822.1, Do005832.1, Do005853.1, Do005861.1, Do005876.1, Do005889.1, Do005894.1, Do005898.1, Do005902.1, Do005912.1, Do005913.1, Do005939.1, Do005951.1, Do005956.1,
Do005960.1, Do005971.1, Do005974.1, Do005981.1, Do006015.1, Do006019.1, Do006025.1, Do006039.1, Do006041.1, Do006042.1, Do006075.1, Do006079.1, Do006088.1, Do006089.1, Do006108.1, Do006119.1, Do006145.1, Do006146.1, Do006150.1, Do006156.1, Do006157.1, Do006163.1, Do006169.1, Do006179.1, Do006180.1,
Do006187.1, Do006195.1, Do006201.1, Do006202.1, Do006209.1, Do006226.1, Do006231.1, Do006235.1, Do006236.1, Do006237.1, Do006238.1, Do006254.1, Do006263.1, Do006269.1, Do006270.1, Do006273.1, Do006275.1, Do006278.1, Do006285.1, Do006298.1, Do006304.1, Do006311.1, Do006312.1, Do006316.1, Do006317.1,
Do006324.1, Do006331.1, Do006335.1, Do006336.1, Do006341.1, Do006347.1, Do006353.1, Do006359.1, Do006379.1, Do006384.1, Do006390.1, Do006413.1, Do006424.1, Do006437.1, Do006438.1, Do006445.1, Do006446.1, Do006450.1, Do006464.1, Do006472.1, Do006479.1, Do006498.1, Do006513.1, Do006518.1, Do006519.1,
Do006524.1, Do006531.1, Do006535.1, Do006539.1, Do006546.1, Do006553.1, Do006578.1, Do006591.1, Do006593.1, Do006598.1, Do006599.1, Do006604.1, Do006607.1, Do006612.1, Do006622.1, Do006626.1, Do006631.1, Do006632.1, Do006633.1, Do006634.1, Do006650.1, Do006657.1, Do006669.1, Do006670.1, Do006673.1,
Do006677.1, Do006692.1, Do006699.1, Do006708.1, Do006713.1, Do006716.1, Do006718.1, Do006734.1, Do006737.1, Do006745.1, Do006751.1, Do006755.1, Do006756.1, Do006781.1, Do006795.1, Do006801.1, Do006807.1, Do006815.1, Do006832.1, Do006839.1, Do006842.1, Do006868.1, Do006875.1, Do006877.1, Do006896.1,
Do006910.1, Do006920.1, Do006943.1, Do006961.1, Do006963.1, Do006993.1, Do006995.1, Do007002.1, Do007027.1, Do007030.1, Do007036.1, Do007038.1, Do007041.1, Do007054.1, Do007070.1, Do007085.1, Do007103.1, Do007112.1, Do007114.1, Do007118.1, Do007147.1, Do007154.1, Do007158.1, Do007168.1, Do007182.1,
Do007190.1, Do007193.1, Do007203.1, Do007207.1, Do007229.1, Do007231.1, Do007234.1, Do007235.1, Do007246.1, Do007250.1, Do007259.1, Do007264.1, Do007274.1, Do007291.1, Do007335.1, Do007359.1, Do007372.1, Do007404.1, Do007433.1, Do007437.1, Do007448.1, Do007493.1, Do007502.1, Do007514.1, Do007549.1,
Do007557.1, Do007560.1, Do007567.1, Do007568.1, Do007576.1, Do007587.1, Do007596.1, Do007607.1, Do007612.1, Do007613.1, Do007617.1, Do007622.1, Do007624.1, Do007632.1, Do007649.1, Do007673.1, Do007688.1, Do007689.1, Do007710.1, Do007716.1, Do007717.1, Do007734.1, Do007774.1, Do007778.1, Do007783.1,
Do007789.1, Do007800.1, Do007808.1, Do007818.1, Do007827.1, Do007851.1, Do007855.1, Do007860.1, Do007870.1, Do007872.1, Do007905.1, Do007910.1, Do007912.1, Do007927.1, Do007975.1, Do007978.1, Do007992.1, Do008012.1, Do008017.1, Do008022.1, Do008044.1, Do008046.1, Do008049.1, Do008057.1, Do008073.1,
Do008074.1, Do008077.1, Do008080.1, Do008086.1, Do008089.1, Do008093.1, Do008094.1, Do008095.1, Do008098.1, Do008099.1, Do008120.1, Do008131.1, Do008159.1, Do008167.1, Do008169.1, Do008203.1, Do008205.1, Do008228.1, Do008246.1, Do008249.1, Do008262.1, Do008284.1, Do008297.1, Do008330.1, Do008348.1,
Do008350.1, Do008358.1, Do008360.1, Do008361.1, Do008367.1, Do008370.1, Do008375.1, Do008377.1, Do008378.1, Do008383.1, Do008384.1, Do008385.1, Do008386.1, Do008390.1, Do008403.1, Do008419.1, Do008452.1, Do008453.1, Do008455.1, Do008460.1, Do008469.1, Do008470.1, Do008471.1, Do008493.1, Do008505.1,
Do008510.1, Do008513.1, Do008516.1, Do008519.1, Do008544.1, Do008545.1, Do008549.1, Do008558.1, Do008585.1, Do008595.1, Do008599.1, Do008600.1, Do008603.1, Do008611.1, Do008625.1, Do008631.1, Do008645.1, Do008659.1, Do008665.1, Do008674.1, Do008693.1, Do008697.1, Do008713.1, Do008717.1, Do008719.1,
Do008720.1, Do008730.1, Do008732.1, Do008733.1, Do008741.1, Do008744.1, Do008748.1, Do008763.1, Do008766.1, Do008771.1, Do008778.1, Do008780.1, Do008801.1, Do008804.1, Do008824.1, Do008833.1, Do008834.1, Do008841.1, Do008842.1, Do008867.1, Do008869.1, Do008874.1, Do008876.1, Do008889.1, Do008914.1,
Do008924.1, Do008933.1, Do008940.1, Do008944.1, Do008969.1, Do008986.1, Do008988.1, Do008992.1, Do008994.1, Do008997.1, Do009013.1, Do009028.1, Do009037.1, Do009044.1, Do009065.1, Do009066.1, Do009084.1, Do009100.1, Do009105.1, Do009110.1, Do009118.1, Do009141.1, Do009145.1, Do009163.1, Do009165.1,
Do009198.1, Do009201.1, Do009204.1, Do009222.1, Do009234.1, Do009248.1, Do009256.1, Do009271.1, Do009276.1, Do009308.1, Do009312.1, Do009314.1, Do009322.1, Do009324.1, Do009333.1, Do009351.1, Do009369.1, Do009398.1, Do009403.1, Do009410.1, Do009415.1, Do009424.1, Do009451.1, Do009460.1, Do009465.1,
Do009466.1, Do009481.1, Do009484.1, Do009485.1, Do009500.1, Do009508.1, Do009525.1, Do009526.1, Do009545.1, Do009549.1, Do009565.1, Do009575.1, Do009590.1, Do009592.1, Do009601.1, Do009603.1, Do009623.1, Do009625.1, Do009628.1, Do009640.1, Do009651.1, Do009657.1, Do009667.1, Do009687.1, Do009689.1,
Do009697.1, Do009728.1, Do009730.1, Do009735.1, Do009746.1, Do009774.1, Do009776.1, Do009792.1, Do009807.1, Do009808.1, Do009814.1, Do009838.1, Do009842.1, Do009843.1, Do009847.1, Do009848.1, Do009857.1, Do009859.1, Do009874.1, Do009898.1, Do009899.1, Do009907.1, Do009914.1, Do009931.1, Do009932.1,
Do009938.1, Do009941.1, Do009943.1, Do009944.1, Do009967.1, Do009971.1, Do010006.1, Do010021.1, Do010023.1, Do010029.1, Do010046.1, Do010055.1, Do010065.1, Do010068.1, Do010073.1, Do010078.1, Do010083.1, Do010103.1, Do010104.1, Do010106.1, Do010113.1, Do010118.1, Do010119.1, Do010120.1, Do010131.1,
Do010136.1, Do010142.1, Do010147.1, Do010153.1, Do010165.1, Do010187.1, Do010191.1, Do010192.1, Do010208.1, Do010217.1, Do010218.1, Do010222.1, Do010233.1, Do010241.1, Do010253.1, Do010268.1, Do010310.1, Do010341.1, Do010345.1, Do010346.1, Do010349.1, Do010350.1, Do010352.1, Do010375.1, Do010377.1,
Do010389.1, Do010390.1, Do010393.1, Do010426.1, Do010428.1, Do010437.1, Do010446.1, Do010457.1, Do010459.1, Do010477.1, Do010485.1, Do010493.1, Do010498.1, Do010505.1, Do010509.1, Do010521.1, Do010524.1, Do010528.1, Do010553.1, Do010566.1, Do010582.1, Do010624.1, Do010626.1, Do010634.1, Do010640.1,
Do010642.1, Do010659.1, Do010662.1, Do010676.1, Do010698.1, Do010700.1, Do010710.1, Do010720.1, Do010728.1, Do010735.1, Do010737.1, Do010744.1, Do010760.1, Do010770.1, Do010777.1, Do010781.1, Do010783.1, Do010791.1, Do010796.1, Do010806.1, Do010809.1, Do010852.1, Do010856.1, Do010860.1, Do010864.1
